IMP biosynthesis via de novo pathway in Nonomuraea endophytica

Class: Purine metabolism. Proteins placed by automatic annotation (unreviewed entries).

Sub-pathway: IMP from 5-formamido-1-(5-phospho-D-ribosyl)imidazole-4-carboxamide
Step 1 of 1: IMP cyclohydrolase (EC 3.5.4.10); phosphoribosylaminoimidazolecarboxamide formyltransferase (EC 2.1.2.3). Genes: purH (HNR40_000408, A0A7W7ZW91)
  IMP + H2O = 5-formamido-1-(5-phospho-D-ribosyl)imidazole-4-carboxamide [RHEA:18445]
  (6R)-10-formyltetrahydrofolate + 5-amino-1-(5-phospho-beta-D-ribosyl)imidazole-4-carboxamide = 5-formamido-1-(5-phospho-D-ribosyl)imidazole-4-carboxamide + (6S)-5,6,7,8-tetrahydrofolate [RHEA:22192]

Sub-pathway: N(1)-(5-phospho-D-ribosyl)glycinamide from 5-phospho-alpha-D-ribose 1-diphosphate
Step 1 of 2: amidophosphoribosyltransferase (EC 2.4.2.14). Genes: purF (HNR40_007704, A0A7W8EK08)
  5-phospho-beta-D-ribosylamine + L-glutamate + diphosphate = 5-phospho-alpha-D-ribose 1-diphosphate + L-glutamine + H2O [RHEA:14905]
Step 2 of 2: phosphoribosylamine--glycine ligase (EC 6.3.4.13). Genes: purD (HNR40_001146, A0A7W8ECP9)
  5-phospho-beta-D-ribosylamine + glycine + ATP = N(1)-(5-phospho-beta-D-ribosyl)glycinamide + ADP + phosphate + H(+) [RHEA:17453]

Sub-pathway: N(2)-formyl-N(1)-(5-phospho-D-ribosyl)glycinamide from N(1)-(5-phospho-D-ribosyl)glycinamide (10-formyl THF route)
Step 1 of 1: phosphoribosylglycinamide formyltransferase 1 (EC 2.1.2.2). Genes: HNR40_000409 (A0A7W8ED32)
  N(1)-(5-phospho-beta-D-ribosyl)glycinamide + (6R)-10-formyltetrahydrofolate = N(2)-formyl-N(1)-(5-phospho-beta-D-ribosyl)glycinamide + (6S)-5,6,7,8-tetrahydrofolate + H(+) [RHEA:15053]

Sub-pathway: 5-amino-1-(5-phospho-D-ribosyl)imidazole from N(2)-formyl-N(1)-(5-phospho-D-ribosyl)glycinamide
Step 1 of 2: phosphoribosylformylglycinamidine synthase (EC 6.3.5.3). Genes: purL (HNR40_007725, A0A7W8A9V1), purS (HNR40_007728, A0A7W8ACI1)
  N(2)-formyl-N(1)-(5-phospho-beta-D-ribosyl)glycinamide + L-glutamine + ATP + H2O = 2-formamido-N(1)-(5-O-phospho-beta-D-ribosyl)acetamidine + L-glutamate + ADP + phosphate + H(+) [RHEA:17129]
Step 1 of 2: phosphoribosylformylglycinamidine synthase (EC 6.3.5.3); glutaminase (EC 3.5.1.2). Genes: purQ (HNR40_007726, A0A7W8A9P4)
  N(2)-formyl-N(1)-(5-phospho-beta-D-ribosyl)glycinamide + L-glutamine + ATP + H2O = 2-formamido-N(1)-(5-O-phospho-beta-D-ribosyl)acetamidine + L-glutamate + ADP + phosphate + H(+) [RHEA:17129]
  L-glutamine + H2O = L-glutamate + NH4(+) [RHEA:15889]
Step 2 of 2: phosphoribosylformylglycinamidine cyclo-ligase (EC 6.3.3.1). Genes: purM (HNR40_007703, A0A7W8EK39)
  2-formamido-N(1)-(5-O-phospho-beta-D-ribosyl)acetamidine + ATP = 5-amino-1-(5-phospho-beta-D-ribosyl)imidazole + ADP + phosphate + H(+) [RHEA:23032]

Sub-pathway: 5-amino-1-(5-phospho-D-ribosyl)imidazole-4-carboxylate from 5-amino-1-(5-phospho-D-ribosyl)imidazole (N5-CAIR route)
Step 1 of 2: 5-(carboxyamino)imidazole ribonucleotide synthase (EC 6.3.4.18). Genes: purK (HNR40_000260, A0A7W8ECT1)
  5-amino-1-(5-phospho-beta-D-ribosyl)imidazole + hydrogencarbonate + ATP = 5-carboxyamino-1-(5-phospho-D-ribosyl)imidazole + ADP + phosphate + 2 H(+) [RHEA:19317]
Step 2 of 2: 5-(carboxyamino)imidazole ribonucleotide mutase (EC 5.4.99.18). Genes: purE (HNR40_000259, A0A7W8ECY0)
  5-carboxyamino-1-(5-phospho-D-ribosyl)imidazole + H(+) = 5-amino-1-(5-phospho-D-ribosyl)imidazole-4-carboxylate [RHEA:13193]

Sub-pathway: 5-amino-1-(5-phospho-D-ribosyl)imidazole-4-carboxamide from 5-amino-1-(5-phospho-D-ribosyl)imidazole-4-carboxylate
Step 1 of 2: phosphoribosylaminoimidazolesuccinocarboxamide synthase (EC 6.3.2.6). Genes: purC (HNR40_001147, A0A7W8EDV7)
  5-amino-1-(5-phospho-D-ribosyl)imidazole-4-carboxylate + L-aspartate + ATP = (2S)-2-[5-amino-1-(5-phospho-beta-D-ribosyl)imidazole-4-carboxamido]succinate + ADP + phosphate + 2 H(+) [RHEA:22628]
Step 2 of 2: adenylosuccinate lyase (EC 4.3.2.2). Genes: HNR40_006910 (A0A7W8EHX0)
  (2S)-2-[5-amino-1-(5-phospho-beta-D-ribosyl)imidazole-4-carboxamido]succinate = 5-amino-1-(5-phospho-beta-D-ribosyl)imidazole-4-carboxamide + fumarate [RHEA:23920]
  N(6)-(1,2-dicarboxyethyl)-AMP = fumarate + AMP [RHEA:16853]

Sub-pathway: formate from 10-formyl-5,6,7,8-tetrahydrofolate
Step 1 of 1: formyltetrahydrofolate deformylase (EC 3.5.1.10). Genes: purU (HNR40_001663, A0A7W7ZYM6)
  (6R)-10-formyltetrahydrofolate + H2O = (6S)-5,6,7,8-tetrahydrofolate + formate + H(+) [RHEA:19833]
